Monobactam biosynthesis in Zygosaccharomyces rouxii
Subsystem of Zygosaccharomyces_rouxii (Yeast-Species-GEMs, models), a genome-scale metabolic model of Zygosaccharomyces rouxii. It holds 3 reactions and 3 genes.

1. aspartate kinase (r_0215), EC 2.7.2.4
   ATP + L-aspartate => 4-phospho-L-aspartate + ADP  (cytoplasm)
   Genes: HOM3 [C5DWQ0_ZYGRC]

2. aspartate-semialdehyde dehydrogenase (r_0219), EC 1.2.1.11
   4-phospho-L-aspartate + H+ + NADPH => L-aspartate 4-semialdehyde + NADP(+) + phosphate  (cytoplasm)
   Genes: HOM2 [C5DYK4_ZYGRC]

3. sulfate adenylyltransferase (r_1025), EC 2.7.7.4
   ATP + H+ + sulphate => 5'-adenylyl sulfate + diphosphate  (cytoplasm)
   Genes: MET3 [C5E0E3_ZYGRC]